Osmoregulated periplasmic glucan (OPG) biosynthesis in Enterovirga rhinocerotis

Class: Glycan metabolism. Proteins placed by automatic annotation (unreviewed entries).

Other members. Genes: EV668_4736 (A0A4R7BJ60), EV668_4532 (A0A4R7BJQ0), EV668_1014 (A0A4V3DYS1)
